Organism: Aristophania vespae DM15PD, genome GCF_022459015.1 (Alphaproteobacteria); 10 of 14 orthologous groups of one pathway present.

- GlnS, Glutamyl-tRNA synthetase (COG0008; EC 6.1.1.17): DM15PD_RS06950 (WP_272915468.1, 467 aa), DM15PD_RS07895 (WP_160618388.1, 444 aa)
- HemB, Delta-aminolevulinic acid dehydratase (porphobilinogen synthase) (COG0113; EC 4.2.1.24): DM15PD_RS00095 (WP_272915678.1, 330 aa)
- HemC, Porphobilinogen deaminase (COG0181; EC 2.5.1.61): DM15PD_RS08355 (WP_160618461.1, 348 aa)
- HemD, Uroporphyrinogen-III synthase (COG1587; EC 4.2.1.75): DM15PD_RS08360 (WP_272915606.1, 226 aa)
- HemE, Uroporphyrinogen-III decarboxylase (COG0407; EC 4.1.1.37): DM15PD_RS05140 (WP_272915292.1, 353 aa)
- HemF, Coproporphyrinogen III oxidase, oxygen-dependent (COG0408; EC 1.3.3.3): DM15PD_RS08405 (WP_160618468.1, 304 aa)
- HemN, Coproporphyrinogen III oxidase, SAM-dependent (COG0635; EC 1.3.98.3): DM15PD_RS07095 (WP_272915485.1, 387 aa)
- HemJ, Protoporphyrinogen oxidase HemJ (COG1981; EC 1.3.99.-): DM15PD_RS05055 (WP_160619298.1, 148 aa)
- HemH, Protoheme ferro-lyase (ferrochelatase) (COG0276; EC 4.99.1.1): DM15PD_RS03735 (WP_272916069.1, 341 aa)
- CysG2, Siroheme synthase (precorrin-2 oxidase/ferrochelatase domain) (COG1648; EC 1.3.1.76): DM15PD_RS05585 (WP_272915330.1, 476 aa)
Not found in this genome: HemA (COG0373), HemL (COG0001), FldA (COG0716), HemY (COG1232)

Pathway or system: Heme biosynthesis.
